# beta-Lactam resistance - Mycobacteroides immunogenum
KEGG pathway miz01501
Organism: Mycobacteroides immunogenum (Prokaryotes > Bacteria > Actinomycetota > Mycobacteroides)
Genes are placed on KEGG's reference pathway by orthology. The organism may not use every step.
Class: Human Diseases > Drug resistance: antimicrobial

Interactions and regulation (reference wiring, genes placed by orthology)
- Key: -> activation, -| inhibition, => induced expression, =| repressed expression, --- binding, -+- dissociation, ..> indirect effect, -/- lost interaction, ... state change.
- BAB75_15545 [penP] -| beta-Lactam antibiotics
- beta-Lactam antibiotics -| BAB75_10865 [ftsI]
- beta-Lactam antibiotics -> BAB75_02680 [oppA] group (BAB75_02680 [oppA], BAB75_02685 [oppB], BAB75_02690 [oppC], BAB75_02695 [oppF]) (indirect effect)
- beta-Lactam antibiotics -> BAB75_12995 [blaR1]
- BAB75_12995 [blaR1] -| BAB75_13000 [blaI]
- BAB75_13000 [blaI] =| BAB75_15545 [penP]
- BAB75_02680 [oppA] group -> BAB75_25280 [nagZ] (indirect effect)
- BAB75_25280 [nagZ] -| BAB75_13000 [blaI] (indirect effect)
- BAB75_00615 [bla2] -| beta-Lactam antibiotics

Genes
- BAB75_25280: beta-glucosidase [K01207; EC 3.2.1.52]
- BAB75_02680: peptide ABC transporter [K15580]
- BAB75_02685: ABC transporter permease [K15581]
- BAB75_02690: peptide ABC transporter permease [K15582]
- BAB75_02695: glutathione ABC transporter ATP-binding protein [K10823, K15583]
- BAB75_12995: Zn-dependent protease with chaperone function [K02172]
- BAB75_13000: transcriptional regulator [K02171]
- BAB75_15545: class A beta-lactamase [K17836; EC 3.5.2.6]
- BAB75_10865: cell division protein FtsI [K03587; EC 3.4.16.4]
- BAB75_00615: subclass B3 metallo-beta-lactamase [K17837; EC 3.5.2.6]

Modules complete in this genome
- beta-Lactam resistance, Bla system (M00627)
